Organism: Rattus norvegicus (translated from human by orthology)
Evidence: text mining, prediction, high-throughput screens or automatic expansion of pathway diagrams; not curated as such by hand

Text-mined or predicted regulation:
1. Transcription factors without a cited paper, each regulates transcription of [this gene product]: A0A8I5ZMQ8, E2f4, Egr1, Foxp1, Gata2, Hnf4a, Tfap2c [PAZAR, DoRothEA confidence D]; A6HRJ3, Sox9 [ReMap, DoRothEA confidence D]; Zbtb7a [ENCODE-proximal]

Target: Cdc42ep2
Identifier: Q5PQP4
Protein name: Cdc42 effector protein 2